Ubiquinone biosynthesis in Roseateles puraquae

Class: Cofactor biosynthesis. Proteins placed by automatic annotation (unreviewed entries).

Member: chorismate lyase (EC 4.1.3.40). Genes: ubiC (CDO81_16320, A0A254N4Z5)
  chorismate = 4-hydroxybenzoate + pyruvate [RHEA:16505]
Member: 4-hydroxybenzoate polyprenyltransferase (EC 2.5.1.39). Genes: ubiA (CDO81_16290, A0A254ND86)
  all-trans-octaprenyl diphosphate + 4-hydroxybenzoate = 4-hydroxy-3-(all-trans-octaprenyl)benzoate + diphosphate [RHEA:27782]
Member: 2-methoxy-6-polyprenyl-1,4-benzoquinol methylase (EC 2.1.1.201); demethylmenaquinone methyltransferase (EC 2.1.1.163). Genes: ubiE (CDO81_13225, A0A254NAP8)
  a 2-methoxy-6-(all-trans-polyprenyl)benzene-1,4-diol + S-adenosyl-L-methionine = a 5-methoxy-2-methyl-3-(all-trans-polyprenyl)benzene-1,4-diol + S-adenosyl-L-homocysteine + H(+) [RHEA:28286]
  a 2-demethylmenaquinol + S-adenosyl-L-methionine = a menaquinol + S-adenosyl-L-homocysteine + H(+) [RHEA:42640]
Member: 3-demethylubiquinol 3-O-methyltransferase (EC 2.1.1.64); 2-polyprenyl-6-hydroxyphenol methylase (EC 2.1.1.222). Genes: ubiG (CDO81_01410, A0A254NBZ5), ubiG (CDO81_06790, A0A254NHF9)
  a 3-demethylubiquinol + S-adenosyl-L-methionine = a ubiquinol + S-adenosyl-L-homocysteine + H(+) [RHEA:44380]
  a 3-(all-trans-polyprenyl)benzene-1,2-diol + S-adenosyl-L-methionine = a 2-methoxy-6-(all-trans-polyprenyl)phenol + S-adenosyl-L-homocysteine + H(+) [RHEA:31411]
Member: 3-demethoxyubiquinol 3-hydroxylase (EC 1.14.99.60). Genes: coq7 (CDO81_06325, A0A254NE63)
  a 5-methoxy-2-methyl-3-(all-trans-polyprenyl)benzene-1,4-diol + AH2 + O2 = a 3-demethylubiquinol + A + H2O [RHEA:50908]
Other members. Genes: ubiB (CDO81_13385, A0A254N647), CDO81_09525 (A0A254ND45), CDO81_06780 (A0A254NDS0)
